TF network involved in salinity response

Organism: Arabidopsis lyrata
Source: Plant Reactome R-ALY-9766881

Inferred computationally, by protein orthology, from the curated rice pathway; names of forms and residue numbers follow that pathway's proteins.

Part of: Response to salinity

Steps (the source gives no order; links and order are inferred where one step's product is used by another):

(1) Expression of OsNAC2
Outputs: Homologues of OsNAC2
Location: nucleoplasm
Activated by: ABA
Where:
  Homologues of OsNAC2 = any of LOC9313221, LOC9304778
  ABA = (+)-abscisate
Next: step 3

(2) Transcription of OsNAC1/OMTN1 in response to salinity
Outputs: Homologues of OsNAC2
Location: nucleoplasm
Next: step 3

(3) Expression of OsSAPK1
Outputs: SAPK1 (LOC9305010)
Location: nucleoplasm
Inhibited by: Homologues of OsNAC2

(4) Expression of MPK5
Outputs: MPK5 (ATMPK3)
Location: nucleoplasm

(5) Expression of MPK8
Outputs: Homologues of MPK8
Location: nucleoplasm
Where:
  Homologues of MPK8 = any of MPK8 (fgenesh2_kg.3__1585__AT3G14720.1), MPK8 (LOC9330506)

(6) Expression of MPK15
Outputs: MPK15 (LOC9307923)
Location: nucleoplasm

(7) Expression of OsERF101 (OsRAP2.6)
Outputs: Homologues of OsERF101
Location: nucleoplasm
Where:
  Homologues of OsERF101 = any of fgenesh2_kg.6__690__AT5G07310.1, LOC9307632

(8) Expression of SNAC2 (OsNAC6)
Outputs: Homologues of SNAC2 (OsNAC6)
Location: nucleoplasm
Activated by: sodium chloride | Homologues of SERF1
Where:
  Homologues of SNAC2 (OsNAC6) = any of SNAC2 (OsNAC6) (LOC9325419), SNAC2 (OsNAC6) (LOC9323748)
  Homologues of SERF1 = any of LOC9323441, LOC9326598

(9) Expression of OsAB15
Outputs: ABI5 (LOC9317501)
Location: nucleoplasm

(10) Expression of OsWRKY13
Outputs: WRKY69
Location: nucleoplasm
Inhibited by: Homologues of SERF1

(11) Transcription of OsNAC10 in response to salinity
Outputs: LOC9324785
Location: nucleoplasm

(12) Transcription of ONAC131 in response to salinity
Outputs: LOC9324785
Location: nucleoplasm
Activated by: Homologues of OsDRAP1 (aka ERF48, OsERF48)
Where:
  Homologues of OsDRAP1 (aka ERF48, OsERF48) = any of LOC9304999, LOC9323781, scaffold_400172.1, fgenesh2_kg.1__3660__AT1G36060.1, LOC9301016, fgenesh2_kg.1__2408__AT1G22190.1

Members (22): ATMPK3, LOC9301016, LOC9304778, LOC9304999, LOC9305010, LOC9307632, LOC9307923, LOC9313221, LOC9317501, LOC9323441, LOC9323748, LOC9323781, LOC9324785, LOC9325419, LOC9326598, LOC9330506, WRKY69, fgenesh2_kg.1__2408__AT1G22190.1, fgenesh2_kg.1__3660__AT1G36060.1, fgenesh2_kg.3__1585__AT3G14720.1, fgenesh2_kg.6__690__AT5G07310.1, scaffold_400172.1